Organism: Chitinophaga fulva. Proteins placed by automatic annotation (unreviewed entries).

Sub-pathway: D-alanine from L-alanine
Step 1 of 1: alanine racemase (EC 5.1.1.1). Genes: HHL17_05545 (A0A848GF10)
  L-alanine = D-alanine [RHEA:20249]

Pathway: D-alanine biosynthesis (amino-acid biosynthesis) in Chitinophaga fulva.
